Organism: Zoysia japonica

Inferred computationally, by protein orthology, from the curated rice pathway; names of forms and residue numbers follow that pathway's proteins.

Steps, following the curated links (steps without a link are placed after those that make their inputs), forming a cycle whose starting point here is arbitrary:

1. UTP--glucose-1-phosphate uridylyltransferase
Equation: PPi + UDP-Glc => G1P + UTP
Takes place in: cytosol
Catalyst: Homologues of UTP--glucose-1-phosphate uridylyltransferase (LOC_OS09G38030.1), UTP:glucose-1-phosphate uridylyltransferase activity (EC 2.7.7.9)
Where:
  UDP-Glc = UDP-alpha-D-glucose(2-)
  G1P = alpha-D-glucose 1-phosphate(2-)
  Homologues of UTP--glucose-1-phosphate uridylyltransferase (LOC_OS09G38030.1) = any of Zjn_sc00155.1.g00700.1.sm.mk, Zjn_sc00041.1.g02190.1.sm.mkhc, Zjn_sc00165.1.g00110.1.sm.mkhc
Follows, from another pathway: Phosphoglucomutase
Next: step 3, step 2
Leads on, in another pathway, to: Phosphoglucomutase; Sucrose-phosphate synthase

2. UDP-glucose 4-epimerase
Equation: UDP-Gal => UDP-Glc
Takes place in: cytosol
Catalyst: Homologues of NAD dependent epimerase/dehydratase family protein (LOC_OS09G15420.1), UDP-glucose 4-epimerase activity (EC 5.1.3.2)
Where:
  UDP-Gal = UDP-alpha-D-galactose(2-)
  Homologues of NAD dependent epimerase/dehydratase family protein (LOC_OS09G15420.1) = any of Zjn_sc00039.1.g05630.1.sm.mkhc, Zjn_sc00122.1.g01080.1.am.mkhc, Zjn_sc00012.1.g00090.1.sm.mkhc, Zjn_sc00027.1.g00080.1.sm.mkhc, Zjn_sc00012.1.g01130.1.sm.mkhc
Next: step 3, step 1, step 4

3. Sucrose synthase
Equation: Fru + UDP-Glc => Suc + UDP
Takes place in: cytosol
Catalyst: sucrose synthase, sucrose synthase activity (EC 2.4.1.13)
Where:
  Fru = D-fructose
  Suc = sucrose
  sucrose synthase = any of Homologues of sucrose synthase (LOC_OS07G42490.1), Zjn_sc00068.1.g03710.1.am.mkhc
  Homologues of sucrose synthase (LOC_OS07G42490.1) = any of Zjn_sc00004.1.g01340.1.sm.mkhc, Zjn_sc00083.1.g00610.1.am.mkhc, Zjn_sc00049.1.g02800.1.am.mkhc, Zjn_sc00010.1.g01030.1.sm.mkhc, Zjn_sc00003.1.g00910.1.sm.mkhc
Next: step 1

4. UDP-glucose 6-dehydrogenase
Equation: UDP-Glc + H2O + 2 NAD+ => UDP-GlcA + 2 NADH
Takes place in: cytosol
Catalyst: Homologues of UDP-glucose 6-dehydrogenase (LOC_OS12G25690.1), UDP-glucose 6-dehydrogenase activity (EC 1.1.1.22)
Where:
  UDP-GlcA = UDP-alpha-D-glucuronate(3-)
  Homologues of UDP-glucose 6-dehydrogenase (LOC_OS12G25690.1) = any of Zjn_sc00046.1.g00420.1.sm.mk, Zjn_sc00002.1.g10510.1.sm.mkhc, Zjn_sc00014.1.g04770.1.sm.mkhc
Leads on, in another pathway, to: UDP-glucuronate decarboxylase

5. Galactokinase
Equation: ATP + Gal => Gal1P + ADP
Takes place in: cytosol
Catalyst: Homologues of GHMP kinases ATP-binding protein (LOC_OS03G61710.1), galactokinase activity (EC 2.7.1.6)
Where:
  Gal = aldehydo-D-galactose
  Gal1P = alpha-D-galactose 1-phosphate
  Homologues of GHMP kinases ATP-binding protein (LOC_OS03G61710.1) = any of Zjn_sc00013.1.g09250.1.sm.mkhc, Zjn_sc00014.1.g09150.1.sm.mkhc

Genes (19): Zjn_sc00002.1.g10510.1.sm.mkhc, Zjn_sc00003.1.g00910.1.sm.mkhc, Zjn_sc00004.1.g01340.1.sm.mkhc, Zjn_sc00010.1.g01030.1.sm.mkhc, Zjn_sc00012.1.g00090.1.sm.mkhc, Zjn_sc00012.1.g01130.1.sm.mkhc, Zjn_sc00013.1.g09250.1.sm.mkhc, Zjn_sc00014.1.g04770.1.sm.mkhc, Zjn_sc00014.1.g09150.1.sm.mkhc, Zjn_sc00027.1.g00080.1.sm.mkhc, Zjn_sc00039.1.g05630.1.sm.mkhc, Zjn_sc00041.1.g02190.1.sm.mkhc, Zjn_sc00046.1.g00420.1.sm.mk, Zjn_sc00049.1.g02800.1.am.mkhc, Zjn_sc00068.1.g03710.1.am.mkhc, Zjn_sc00083.1.g00610.1.am.mkhc, Zjn_sc00122.1.g01080.1.am.mkhc, Zjn_sc00155.1.g00700.1.sm.mk, Zjn_sc00165.1.g00110.1.sm.mkhc

Pathway: Galactose degradation II
Plant Reactome R-ZJA-1119452; GO: beta-D-galactose catabolic process via UDP-galactose, Leloir pathway (GO:0033499)

Part of: Carbohydrate metabolism